Organism: Rhizopus microsporus ATCC 52813. Proteins placed by automatic annotation (unreviewed entries).

Other members. Genes: RHIMIDRAFT_204104 (A0A2G4SRK4), RHIMIDRAFT_198319 (A0A2G4T488), RHIMIDRAFT_196179 (A0A2G4T9V5)

Pathway: selenocysteinyl-tRNA(Sec) biosynthesis (aminoacyl-trna biosynthesis) in Rhizopus microsporus ATCC 52813.
